MapMan bin: External stimuli response > light > red/far red light > substrate adaptor module of CUL4-DDB1 ubiquitin ligase complex > regulator component SPA
Species: Utricularia gibba
Database: MapMan bin assignment (PLAZA 5.0)
Identifier: 26.1.1.3.2
Parent bin: External stimuli response > light > red/far red light > substrate adaptor module of CUL4-DDB1 ubiquitin ligase complex

Genes assigned to this bin (1):
- unitig_699.g19229
